Organism: Homo sapiens
Evidence: text mining, prediction, high-throughput screens or automatic expansion of pathway diagrams; not curated as such by hand

Text-mined or predicted regulation:
1. Transcription factors without a cited paper, each regulates transcription of [this gene product]: BATF, BCL11A, CHD2, E2F6, EBF1, MEF2A, NFKB1, PAX5, POU2F2, SIX5, SP1, SPI1, TBP, TCF12, USF1, YY1, ZBTB33, ZEB1 [ENCODE-distal]; E2F1, HNF4A, TAL1, TFAP2C [PAZAR, DoRothEA confidence D]; EGR1 [ENCODE-distal, PAZAR, DoRothEA confidence D]; RFX2 [ReMap, DoRothEA confidence D]

Target: RSPH1
Identifier: Q8WYR4
Protein name: Radial spoke head 1 homolog